Pathway: Galactose metabolism - Moraxella nasicaprae
KEGG pathway mnc00052
Organism: Moraxella nasicaprae (Prokaryotes > Bacteria > other Gammaproteobacteria > Moraxella)
Genes are placed on KEGG's reference pathway by orthology. The organism may not use every step.
Class: Metabolism > Carbohydrate metabolism

UDP-Galf biosynthesis, UDP-Glc => UDP-Galf (module M01004, complete in this genome)
(1) UDP-glucose <=> UDP-alpha-D-galactose (R00291, EC 5.1.3.2). Catalysed by UDP-glucose 4-epimerase: galE (LU297_05690).
(2) UDP-alpha-D-galactose <=> UDP-alpha-D-galactofuranose (R00505, EC 5.4.99.9). Catalysed by UDP-galactopyranose mutase: glf (LU297_00515).

Further reactions
- D-Glucose 1-phosphate <=> UDP-glucose. UTP + D-Glucose 1-phosphate <=> Diphosphate + UDP-glucose (R00289, EC 2.7.7.9). Catalysed by UTP--glucose-1-phosphate uridylyltransferase: LU297_05675.

Modules complete in this genome
- UDP-Galf biosynthesis, UDP-Glc => UDP-Galf (M01004)
